Type II secretion/Type IV pili in Nautilia profundicola AmH

Genome GCF_000021725.1 (Campylobacterota); 11 of 27 orthologous groups present.

- FimT, Type IV pilus assembly protein FimT or FimU (COG4970): NAMH_RS00075 (WP_041361450.1, 146 aa)
- GspC, Type II secretion system/type IV pili GspC/PulC/PilP protein, contains PDZ domain (COG3031): NAMH_RS00040 (WP_012663639.1, 249 aa)
- GspD, Type II/type III secretion systems/type IV pilus secretin GspD/PulD/PilQ/YscC/InvG/EscC/HrcC,GspD/ SctC family (COG1450): NAMH_RS00035 (WP_015901875.1, 580 aa), NAMH_RS05830 (WP_015901953.1, 396 aa), NAMH_RS06230 (WP_015902516.1, 445 aa), NAMH_RS06760 (WP_015902445.1, 449 aa)
- GspE, Type II secretion system/type IV pilus assembly ATPase GspE/PulE/PilB (COG2804): NAMH_RS00030 (WP_012663811.1, 500 aa), NAMH_RS05665 (WP_015902765.1, 545 aa), NAMH_RS06740 (WP_015902772.1, 557 aa)
- GspF, Type II secretion system/type IV pilus membrane platform protein GspF/PulF/PilC (COG1459): NAMH_RS00025 (WP_015902041.1, 399 aa), NAMH_RS05660 (WP_015902245.1, 414 aa), NAMH_RS06735 (WP_015902173.1, 405 aa)
- GspM, Type II secretion system/type IV pilus alignment protein GspM/PulM/PilN (COG3166): NAMH_RS01305 (WP_012664027.1, 168 aa)
- GspO, Type II secretion system/type IV prepilin peptidase GspO/PulO/PilD (COG1989): NAMH_RS05760 (WP_015902507.1, 248 aa)
- GspO, Type II secretion system/type IV prepilin peptidase GspO/PulO/PilD (COG2165): NAMH_RS00070 (WP_012663682.1, 139 aa), NAMH_RS00085 (WP_015901853.1, 160 aa), NAMH_RS04135 (WP_012663754.1, 224 aa), NAMH_RS04140 (WP_015902257.1, 333 aa), NAMH_RS06725 (WP_015902488.1, 161 aa), NAMH_RS06730 (WP_015901978.1, 139 aa), NAMH_RS09005 (WP_015902077.1, 140 aa), NAMH_RS09400 (WP_012663859.1, 168 aa)
- PilO, Type II secretion system/type IV pilus alignment protein PilO (COG3167): NAMH_RS06240 (WP_015902701.1, 203 aa)
- PilE, Type IV pilus minor pilin/pseudopilin PilE (COG4968): NAMH_RS06780 (WP_015902058.1, 149 aa)
- PilT, Type IV pilus retraction ATPase PilT/PilU (COG2805): NAMH_RS05470 (WP_015902338.1, 373 aa), NAMH_RS05640 (WP_012663611.1, 355 aa)
Not found in this genome: EpsS (COG6003), GspL (COG4972), GspN (COG6001), GspS (COG6002), ComE (COG4796), PulJ (COG4795), FimV (COG3170), PilA (COG4969), PilF (COG3063), PilJ (COG6004), PilV (COG4967), PilW (COG4966), PilX (COG4726), PilY1 (COG3419), PilX2 (COG6006), PilY2 (COG6005)
